Ubiquinone and other terpenoid-quinone biosynthesis in Slackia piriformis YIT 12062
Subsystem of AGORA2 Slackia piriformis YIT 12062, a genome-scale metabolic model of Slackia piriformis YIT 12062, version 2.01. It holds 16 reactions and 6 genes.

reaction | equation | compartment | EC | gene rule | PMID
CHRPL: Chorismate pyruvate lyase | chorismate -> 4-hydroxybenzoate + Pyruvate | cytosol | 4.1.3.40 | - | -
HBZOPT: Hydroxybenzoate octaprenyltransferase | 4-hydroxybenzoate + all-trans-Octaprenyl diphosphate -> 3-Octaprenyl-4-hydroxybenzoate + Diphosphate | cytosol | 2.5.1.39 | - | -
OPHBDC: Octaprenyl-hydroxybenzoate decarboxylase | 3-Octaprenyl-4-hydroxybenzoate + H+ -> 2-Octaprenylphenol + CO2 | cytosol | 4.1.1.- | - | -
OPHHX: 2-Octaprenylphenol hydroxylase | 2-Octaprenylphenol + 0.5 O2 -> 2-Octaprenyl-6-hydroxyphenol | cytosol | - | 742818.3.peg.1251 | -
OHPHM: 2-octaprenyl-6-hydroxyphenol methylase | 2-Octaprenyl-6-hydroxyphenol + S-Adenosyl-L-methionine -> 2-Octaprenyl-6-methoxyphenol + S-Adenosyl-L-homocysteine + H+ | cytosol | 2.1.1.222, 2.1.1.64 | - | -
OMPHHX3: 2-octaprenyl-6-methoxyphenol hydroxylase (anaerobic) | 2-Octaprenyl-6-methoxyphenol + 2 ATP + 3 H2O + NAD+ -> 2-Octaprenyl-6-methoxy-1,4-benzoquinol + 2 ADP + 3 H+ + NADH + 2 phosphate | cytosol | 1.14.13.- | - | -
OMBZLM: 2-Octaprenyl-6-methoxy-benzoquinol methylase | 2-Octaprenyl-6-methoxy-1,4-benzoquinol + S-Adenosyl-L-methionine -> 2-Octaprenyl-3-methyl-6-methoxy- 1,4-benzoquinol + S-Adenosyl-L-homocysteine + H+ | cytosol | 2.1.1.201 | 742818.3.peg.83 | -
OMMBLHX3: 2-Octaprenyl-3-methyl-6-methoxy-1,4-benzoquinol hydroxylase (anaerobic) | 2-Octaprenyl-3-methyl-6-methoxy- 1,4-benzoquinol + 2 ATP + 3 H2O + NAD+ -> 2-Octaprenyl-3-methyl-5-hydroxy-6-methoxy-1,4-benzoquinol + 2 ADP + 3 H+ + NADH + 2 phosphate | cytosol | 1.14.13.- | - | -
DMQMT: 3-Dimethylubiquinonol 3-methyltransferase | 2-Octaprenyl-3-methyl-5-hydroxy-6-methoxy-1,4-benzoquinol + S-Adenosyl-L-methionine -> S-Adenosyl-L-homocysteine + H+ + Ubiquinol-8 | cytosol | 2.1.1.64 | - | -
AMMQT8r: S-adenosylmethione:2-demthylmenaquinone methyltransferase (menaquinone 8) | 2-Demethylmenaquinone 8 + S-Adenosyl-L-methionine <-> S-Adenosyl-L-homocysteine + H+ + Menaquinone 8 | cytosol | - | 742818.3.83.peg | -
PHYQS: 2-heptaprenyl-1,4-naphthoquinone methyltransferase (EC 2.1.1.163) | S-Adenosyl-L-methionine + Demethylphylloquinone <-> S-Adenosyl-L-homocysteine + H+ + phylloquinone | cytosol | 2.1.1.- | g.27488.CDS.559 or g.27488.CDS.559 | -
OPHHX3: 2-Octaprenylphenol hydroxylase (anaerobic) | 2-Octaprenylphenol + 2 ATP + 3 H2O + NAD+ -> 2-Octaprenyl-6-hydroxyphenol + 2 ADP + 3 H+ + NADH + 2 phosphate | cytosol | - | - | -
DHNAOPT: 1,4-dihydroxy-2-naphthoate octaprenyltransferase (EC 2.5.1.74) | 1,4-Dihydroxy-2-naphthoate + Phytyl diphosphate <-> CO2 + Demethylphylloquinone + H+ + Diphosphate | cytosol | 2.5.1.74 | g.27488.CDS.275 | -
DHNAOT: 1,4-dihydroxy-2-naphthoate octaprenyltransferase | 1,4-Dihydroxy-2-naphthoate + all-trans-Octaprenyl diphosphate -> 2-Demethylmenaquinone 8 + CO2 + H+ + Diphosphate | cytosol | - | 742818.3.811.peg | -
DHNAOT4: 1,4-dihydroxy-2-naphthoate octaprenyltransferase | 1,4-Dihydroxy-2-naphthoate + H+ + all-trans-Octaprenyl diphosphate -> 2-Demethylmenaquinol 8 + CO2 + Diphosphate | cytosol | 2.5.1.74 | g.27488.CDS.275 | -
AMMQLT8: S-adenosylmethione:2-demthylmenaquinole methyltransferase (menaquinone 8) | 2-Demethylmenaquinol 8 + S-Adenosyl-L-methionine -> S-Adenosyl-L-homocysteine + H+ + Menaquinol 8 | cytosol | 2.1.1.163 | 742818.3.peg.83 | -